# Benzoate degradation - Streptococcus macedonicus
KEGG pathway smn00362
Organism: Streptococcus macedonicus (Prokaryotes > Bacteria > Bacilli > Streptococcus)
Genes are placed on KEGG's reference pathway by orthology. The organism may not use every step.
Class: Metabolism > Xenobiotics biodegradation and metabolism

Reactions:
2-Hydroxymuconate <=> gamma-Oxalocrotonate (R03966, EC 5.3.2.6). Catalysed by 4-oxalocrotonate tautomerase: 4-oxalocrotonate tautomerase (SMA_0961).
2-Carboxy-2,5-dihydro-5-oxofuran-2-acetate <=> 2-Oxo-2,3-dihydrofuran-5-acetate. 2-Carboxy-2,5-dihydro-5-oxofuran-2-acetate <=> 2-Oxo-2,3-dihydrofuran-5-acetate + CO2 (R03470, EC 4.1.1.44). Catalysed by 4-carboxymuconolactone decarboxylase: SMA_0821.
